EMBL GEMs Parachlamydia acanthamoebae UV 7: NAD Metabolism
Organism: Parachlamydia acanthamoebae UV 7
5 reactions and 3 genes.
The model file names no subsystems; reactions are grouped by the subsystem or pathway that their identifiers have in BiGG, VMH, KEGG or MetaCyc, so a group may be only a fragment of its pathway.

reaction | equation | compartment | EC | gene rule | PMID
NADS2: Nicotinate-mononucleotide adenylyltransferase | ATP + Deamino-NAD+ + L-Glutamine + H2O → AMP + L-Glutamate + H+ + Nicotinamide adenine dinucleotide + Diphosphate | cytosol | 6.3.5.1 | WP_006342358.1 | -
NMNHYD: Nicotinamide ribonucleotide phosphohydrolase | H2O + NMN → Phosphate + N Ribosylnicotinamide C11H15N2O5 | cytosol | 3.1.3.5 | WP_006341718.1 or WP_013925270.1 | -
PNP: Purine nucleoside phosphorylase | Phosphate + N Ribosylnicotinamide C11H15N2O5 ⇌ H+ + Nicotinamide + Alpha-D-Ribose 1-phosphate | cytosol | 2.4.2.1 | - | -
NICRNS: Nicotinate D-ribonucleotide synthase (ATP) | ATP + Nicotinate D-ribonucleoside → ADP + H+ + Nicotinate D-ribonucleotide | cytosol | 2.7.1.173 | WP_006341718.1 | -
NT5C: 5'-nucleotidase | H2O + Nicotinate D-ribonucleotide → Phosphate + Nicotinate D-ribonucleoside | cytosol | 3.1.3.5 | WP_013925270.1 | -